Pathway: O-Antigen nucleotide sugar biosynthesis - Brucella inopinata
KEGG pathway bio00541
Organism: Brucella inopinata (Prokaryotes > Bacteria > Alphaproteobacteria > Brucella)
Projected from a reference pathway through KEGG orthologs, so not all of it need apply to this organism.
Class: Metabolism > Glycan biosynthesis and metabolism

[dTDP-L-Rha biosynthesis, Glc-1P => dTDP-L-Rha (module M00793, complete in this genome)]
1. D-Glucose 1-phosphate => dTDP-glucose. dTTP + D-Glucose 1-phosphate <=> Diphosphate + dTDP-glucose (R02328, EC 2.7.7.24). Catalysed by glucose-1-phosphate thymidylyltransferase: BR141012304_10046.
2. dTDP-glucose => dTDP-4-oxo-6-deoxy-D-glucose. dTDP-glucose <=> dTDP-4-oxo-6-deoxy-D-glucose + H2O (R06513, EC 4.2.1.46). Catalysed by dTDP-glucose 4,6-dehydratase: BR141012304_10044.
3. dTDP-4-oxo-6-deoxy-D-glucose <=> dTDP-4-dehydro-beta-L-rhamnose (R06514, EC 5.1.3.13). Catalysed by dTDP-4-dehydrorhamnose 3,5-epimerase: BR141012304_10045, rfbC (BR141012304_20274).
4. dTDP-4-dehydro-beta-L-rhamnose => dTDP-L-rhamnose. dTDP-L-rhamnose + NADP+ <=> dTDP-4-dehydro-beta-L-rhamnose + NADPH + H+ (R02777, EC 1.1.1.133). Catalysed by dTDP-4-dehydrorhamnose reductase: BR141012304_10043.

[GDP-L-Fuc biosynthesis, GDP-Man => GDP-L-Fuc (module M01016, complete in this genome)]
1. GDP-mannose => GDP-4-dehydro-6-deoxy-D-mannose. GDP-mannose <=> GDP-4-dehydro-6-deoxy-D-mannose + H2O (R00888, EC 4.2.1.47). Catalysed by GDPmannose 4,6-dehydratase: BR141012304_20255.
2. GDP-4-dehydro-6-deoxy-D-mannose => GDP-L-fucose. GDP-L-fucose + NADP+ <=> GDP-4-dehydro-6-deoxy-D-mannose + NADPH + H+ (R05692, EC 1.1.1.271). Catalysed by GDP-L-fucose synthase: BR141012304_20254.

[CMP-KDO biosynthesis, ribulose-5P => CMP-KDO (module M00063, partly present)]
1. D-Ribulose 5-phosphate <=> D-Arabinose 5-phosphate. D-Arabinose 5-phosphate <=> D-Ribulose 5-phosphate (R01530, EC 5.3.1.13). Catalysed by arabinose-5-phosphate isomerase: BR141012304_21114.
2. D-Arabinose 5-phosphate => 3-Deoxy-D-manno-octulosonate 8-phosphate. 3-Deoxy-D-manno-octulosonate 8-phosphate + Orthophosphate <=> Phosphoenolpyruvate + D-Arabinose 5-phosphate + H2O (R03254, EC 2.5.1.55). Catalysed by 2-dehydro-3-deoxyphosphooctonate aldolase (KDO 8-P synthase): kdsA (BR141012304_11552).
3. 3-Deoxy-D-manno-octulosonate 8-phosphate => 3-Deoxy-D-manno-octulosonate. Reaction R03350. No gene is listed for this step.
4. 3-Deoxy-D-manno-octulosonate => CMP-3-deoxy-D-manno-octulosonate. CTP + 3-Deoxy-D-manno-octulosonate <=> Diphosphate + CMP-3-deoxy-D-manno-octulosonate (R03351, EC 2.7.7.38). Catalysed by 3-deoxy-manno-octulosonate cytidylyltransferase (CMP-KDO synthetase): kdsB (BR141012304_10522).

[Further reactions]
UDP-glucose => UDP-glucuronate. UDP-glucose + H2O + 2 NAD+ <=> UDP-glucuronate + 2 NADH + 2 H+ (R00286, EC 1.1.1.22). Catalysed by UDPglucose 6-dehydrogenase: ugd (BR141012304_20475).
N-Acetyl-D-mannosamine => N-Acetyl-D-mannosamine 6-phosphate. ATP + N-Acetyl-D-mannosamine <=> ADP + N-Acetyl-D-mannosamine 6-phosphate (R02705, EC 2.7.1.60). Catalysed by N-acetylmannosamine-6-phosphate 2-epimerase / N-acetylmannosamine kinase: BR141012304_20246.
D-Glucose 1-phosphate <=> CDP-glucose. CTP + D-Glucose 1-phosphate <=> Diphosphate + CDP-glucose (R00956, EC 2.7.7.33). Catalysed by glucose-1-phosphate cytidylyltransferase: BR141012304_20276.
UDP-2-acetamido-2-deoxy-alpha-D-ribo-hex-3-uluronate => UDP-2-acetamido-3-amino-2,3-dideoxy-alpha-D-glucuronate. UDP-2-acetamido-2-deoxy-alpha-D-ribo-hex-3-uluronate + L-Glutamate <=> UDP-2-acetamido-3-amino-2,3-dideoxy-alpha-D-glucuronate + 2-Oxoglutarate (R10141, EC 2.6.1.98). Catalysed by UDP-2-acetamido-2-deoxy-ribo-hexuluronate aminotransferase: BR141012304_11121.
D-Mannose 1-phosphate <=> GDP-mannose. GTP + D-Mannose 1-phosphate <=> Diphosphate + GDP-mannose (R00885, EC 2.7.7.13). Catalysed by mannose-1-phosphate guanylyltransferase / mannose-6-phosphate isomerase: BR141012304_20201.
D-Glucose 1-phosphate <=> UDP-glucose. UTP + D-Glucose 1-phosphate <=> Diphosphate + UDP-glucose (R00289, EC 2.7.7.9). Catalysed by UTP--glucose-1-phosphate uridylyltransferase: galU (BR141012304_21112).
N-Acetyl-alpha-D-glucosamine 1-phosphate => UDP-N-acetyl-alpha-D-glucosamine. UTP + N-Acetyl-alpha-D-glucosamine 1-phosphate <=> Diphosphate + UDP-N-acetyl-alpha-D-glucosamine (R00416, EC 2.7.7.23). Catalysed by bifunctional UDP-N-acetylglucosamine pyrophosphorylase / glucosamine-1-phosphate N-acetyltransferase: glmU (BR141012304_20447).

[Modules complete in this genome]
dTDP-L-Rha biosynthesis, Glc-1P => dTDP-L-Rha (M00793)
GDP-L-Fuc biosynthesis, GDP-Man => GDP-L-Fuc (M01016)
